Merdicola_faecigallinarum_corn_gapFilled_adapted (ParkinsonLab/Chicken_microbiome): reductive glycine pathway of autotrophic CO2 fixation
Organism: Candidatus Merdicola faecigallinarum
3 reactions and 2 genes.

- ATP + Formate + Tetrahydrofolate -> Phosphate + ADP + 10-Formyltetrahydrofolate in the cytosol. Formate:tetrahydrofolate ligase (ADP-forming) (EC 6.3.4.3), encoded by k141_248_28356_30011.
- H2O + 5-10-Methenyltetrahydrofolate <-> H+ + 10-Formyltetrahydrofolate in the cytosol. 5,10-Methenyltetrahydrofolate 5-hydrolase(decyclizing) (EC 3.5.4.9), encoded by k141_125_23085_23918.
- NADP + 5-10-Methylenetetrahydrofolate <-> NADPH + 5-10-Methenyltetrahydrofolate in the cytosol. 5,10-methylenetetrahydrofolate:NADP+ oxidoreductase (EC 1.5.1.5), encoded by k141_125_23085_23918.